Glycerophospholipid metabolism in Thermogemmata fonticola

Class: Membrane lipid metabolism. Proteins placed by automatic annotation (unreviewed entries).

Member: glycerol-3-phosphate dehydrogenase [NAD(P)(+)] (EC 1.1.1.94); glycerol-3-phosphate dehydrogenase (NAD(+)) (EC 1.1.1.8). Genes: gpsA (H0921_15790, A0A7V8VGT5)
  sn-glycerol 3-phosphate + NAD(+) = dihydroxyacetone phosphate + NADH + H(+) [RHEA:11092]
  sn-glycerol 3-phosphate + NADP(+) = dihydroxyacetone phosphate + NADPH + H(+) [RHEA:11096]
